Organism: Marchantia polymorpha
Source: MapMan bin assignment (PLAZA 5.0)

Genes assigned to this bin (1):
- Mapoly0029s0138

MapMan bin: Vesicle trafficking > post-Golgi trafficking > vesicle tethering > HOPS/CORVET tethering complexes > CORVET-specific component VPS3
Identifier: 22.3.4.9.7
Parent bin: Vesicle trafficking > post-Golgi trafficking > vesicle tethering > HOPS/CORVET tethering complexes
